MAPK signaling pathway - plant - Nicotiana tabacum (common tobacco)
KEGG pathway nta04016
Organism: Nicotiana tabacum (common tobacco) (Eukaryotes > Plants > Eudicots > Nightshade family)
The steps and any description are KEGG's general ones. This genome's genes are matched to them by orthology.
Class: Environmental Information Processing > Signal transduction

[Interactions and regulation (reference wiring, genes placed by orthology)]
  The complex of 107761530 [FLS2] group (107761530 [FLS2], 107762305 [FLS2], 107767680 [FLS2], 107768096 [FLS2], 107768097 [FLS2], 107773677 [FLS2], 107773761 [FLS2], 107778774 [FLS2], 107778775 [FLS2], 107779138 [FLS2], 107780809 [FLS2], 107781359 [FLS2], 107784393 [FLS2], 107790456 [FLS2], 107793867 [FLS2], 107794653 [FLS2], 107794844 [FLS2], 107797696 [FLS2], 107804195 [FLS2], 107804421 [FLS2], 107810524 [FLS2], 107814267 [FLS2], 107814540 [FLS2], 107815650 [FLS2], 107822557 [FLS2], 107824192 [FLS2], 107827491 [FLS2], 107832596 [FLS2], 142181100 [FLS2]) + SERK3B group (SERK3B, 107767522 [BAK1], 107825933 [BAK1], 107830517 [BAK1]) indirectly activates 107795279 [MEKK1]/107806104 [MEKK1].
  107795279 [MEKK1]/107806104 [MEKK1] activates SIPKK group (SIPKK, MAPKK, 107761822 [MKK2], 107809282 [MKK2]) by phosphorylation.
  SIPKK group activates MPK3 group (MPK3, MPK2, mapk, 107808838 [MPK4], 107824441 [MPK4], 107826288 [MPK4]) by phosphorylation.
  MPK3 group activates 107778110 [MKS1] group (107778110 [MKS1], 107786479 [MKS1], 107788324 [MKS1], 107790128 [MKS1]) by phosphorylation.
  107778110 [MKS1] group activates NtWRKY-8 group (NtWRKY-8, NtWRKY-6, NtWRKY1, 107811911 [WRKY33]).
  The complex of 107795279 [MEKK1]/107806104 [MEKK1] + 107761530 [FLS2] group + SERK3B group indirectly activates 107795279 [MEKK1]/107806104 [MEKK1].
  MEK2/107800503 [MKK4_5]/107814152 [MKK4_5] activates 107795279 [MEKK1]/107806104 [MEKK1] and WIPK group (WIPK, NtSIPK, SIPK, P45, 107799566 [MPK3], 107831093 [MPK6]) by phosphorylation.
  WIPK group activates rsg group (rsg, 107762079 [VIP1], 107782500 [VIP1], 107800205 [VIP1], 107812384 [VIP1]) and ACCS2 group (ACCS2, Acs7, Acs8, acs2, ACS1, 107762799 [ACS1_2_6], 107771294 [ACS1_2_6], 107776354 [ACS1_2_6], 107792558 [ACS1_2_6], 107792559 [ACS1_2_6], 107814996 [ACS1_2_6]) by phosphorylation.
  WIPK group indirectly activates 107763103 [WRKY22] group (107763103 [WRKY22], 107764473 [WRKY22], 107771296 [WRKY22], 107774101 [WRKY22], 107784923 [WRKY22], 107804939 [WRKY22], 107807320 [WRKY22], 107810059 [WRKY22], 107812386 [WRKY22], 107823905 [WRKY22], 107803829 [WRKY29], 107821578 [WRKY29]).
  rsg group induces expression of 107763263 [PR1] group (107763263 [PR1], 107768378 [PR1], 107768379 [PR1], 107768382 [PR1], 107768384 [PR1], 107798617 [PR1], 107798618 [PR1], 107799202 [PR1], 107799204 [PR1], 107807832 [PR1], 107807833 [PR1], 107808770 [PR1], 142181286 [PR1], 142181287 [PR1]).
  107760198 [OXI1]/107789122 [OXI1] indirectly activates NDPK2 group (NDPK2, 107762688 [ndk], 107768706 [ndk], 107771678 [ndk], 107776175 [ndk], 107782115 [ndk], 107790563 [ndk], 107805583 [ndk], 107814371 [ndk], 107816394 [ndk], 107817868 [ndk], 107825581 [ndk], 107829496 [ndk]), WIPK group and NPK1 group (NPK1, 107765578 [ANP1], 107769015 [ANP1], 107787876 [ANP1]).
  NPK1 group activates MEK2/107800503 [MKK4_5]/107814152 [MKK4_5] by phosphorylation.
  NDPK2 group activates WIPK group by phosphorylation.
  107810780 [TMEM222]/107822704 [TMEM222]/107831598 [TMEM222] activates NTHK2 group (NTHK2, ETR1, ERS, NTHK1, 107759663 [ETR], 107767131 [ETR], 107785993 [ETR], 107790374 [ETR], 107816616 [ETR], 107819414 [ETR], 107819565 [ETR], 107824400 [ETR], 107826896 [ETR], 107831604 [ETR]).
  NTHK2 group activates CTR group (CTR, CTR1, 107776232 [CTR1], 107779190 [CTR1]).
  CTR group indirectly inhibits 107761491 [EIN2]/107801349 [EIN2].
  CTR group inhibits MAPKK/107819291 [MKK9] by phosphorylation.
  MAPKK/107819291 [MKK9] activates WIPK group by phosphorylation.
  WIPK group activates EIL4 group (EIL4, EIL5, EIL2, EIL1, EIL6, 107764093 [EIN3], 107765751 [EIN3], 107786120 [EIN3], 107788361 [EIN3], 107798690 [EIN3], 107799778 [EIN3], 107814442 [EIN3], 107814757 [EIN3]) by phosphorylation.
  EIL4 group induces expression of ERF5 group (ERF5, 107758996 [ERF1], 107762034 [ERF1], 107763664 [ERF1], 107765748 [ERF1], 107765917 [ERF1], 107777800 [ERF1], 107786551 [ERF1], 107787381 [ERF1], 107787383 [ERF1], 107788505 [ERF1], 107790013 [ERF1], 107797023 [ERF1], 107797939 [ERF1], 107815953 [ERF1], 107818380 [ERF1], 107823004 [ERF1], 107824805 [ERF1], 107828651 [ERF1], 107828891 [ERF1], 107832195 [ERF1], 142168368 [ERF1]).
  ERF5 group induces expression of CHN-A group (CHN-A, Chn134, PR-P, CHN14, CHN-B, 107762604 [CHIB], 107763561 [CHIB], 107780391 [CHIB], 107789782 [CHIB], 107790992 [CHIB], 107822201 [CHIB]).
  NPK2/107767392 [MKK3] activates MAPK group (MAPK, 107762534 [MPK1_2], 107777319 [MPK1_2], 107789353 [MPK1_2], 107801005 [MPK1_2], 107782172 [MPK7_14]) by phosphorylation.
  MAPK group indirectly induces expression of 107763263 [PR1] group.
  NPK2/107767392 [MKK3] activates NtSIPK group (NtSIPK, SIPK, P45, 107831093 [MPK6]) by phosphorylation.
  NtSIPK group inhibits 107767049 [MYC2] group (107767049 [MYC2], 107817883 [MYC2], 107818835 [MYC2], 107820916 [MYC2]) by phosphorylation.
  107767049 [MYC2] group represses expression of CHN-A group.
  107780231 [XRN4]/107785646 [XRN4]/107808663 [XRN4] indirectly inhibits 107768184 [EBF1_2] group (107768184 [EBF1_2], 107770491 [EBF1_2], 107780712 [EBF1_2], 107788093 [EBF1_2], 107795861 [EBF1_2]).
  107768184 [EBF1_2] group inhibits EIL4 group by ubiquitination.
  c17 group (c17, 107759771 [PYL], 107760113 [PYL], 107760324 [PYL], 107762416 [PYL], 107762606 [PYL], 107767134 [PYL], 107771966 [PYL], 107772182 [PYL], 107776401 [PYL], 107778387 [PYL], 107788622 [PYL], 107794010 [PYL], 107795960 [PYL], 107800320 [PYL], 107804547 [PYL], 107807142 [PYL], 107807414 [PYL], 107812375 [PYL], 107813322 [PYL], 107815226 [PYL], 107815995 [PYL], 107816583 [PYL], 107820377 [PYL], 107822698 [PYL]) inhibits NtPP2C2 group (NtPP2C2, PP2C1, 107759259 [PP2C], 107759260 [PP2C], 107760683 [PP2C], 107763344 [PP2C], 107766286 [PP2C], 107768624 [PP2C], 107769746 [PP2C], 107770314 [PP2C], 107772321 [PP2C], 107777472 [PP2C], 107782223 [PP2C], 107782520 [PP2C], 107782695 [PP2C], 107797457 [PP2C], 107806288 [PP2C], 107807989 [PP2C], 107812593 [PP2C], 107819253 [PP2C], 107819422 [PP2C], 107820023 [PP2C], 107827417 [PP2C]).
  NtPP2C2 group inhibits PK11-C5 group (PK11-C5, PK11-C1, OSAK, 107761835 [SNRK2], 107764919 [SNRK2], 107765115 [SNRK2], 107766134 [SNRK2], 107766520 [SNRK2], 107769218 [SNRK2], 107770300 [SNRK2], 107778103 [SNRK2], 107790910 [SNRK2], 107792070 [SNRK2], 107798612 [SNRK2], 107802713 [SNRK2], 107807198 [SNRK2], 107807681 [SNRK2], 107810314 [SNRK2], 107815088 [SNRK2], 107817827 [SNRK2], 107817951 [SNRK2], 107819672 [SNRK2], 107824451 [SNRK2], 107826580 [SNRK2], 107826957 [SNRK2], 107827494 [SNRK2], 107829367 [SNRK2]) by dephosphorylation.
  PK11-C5 group indirectly activates 107769501 [MAPKKK17_18] group (107769501 [MAPKKK17_18], 107771760 [MAPKKK17_18], 107778604 [MAPKKK17_18], 107781848 [MAPKKK17_18], 107799039 [MAPKKK17_18], 107805113 [MAPKKK17_18], 107813028 [MAPKKK17_18], 107826647 [MAPKKK17_18]).
  107769501 [MAPKKK17_18] group activates NPK2/107767392 [MKK3].
  SIPKK group activates MPK2 group (MPK3, MPK2, mapk, NtSIPK, SIPK, P45, 107808838 [MPK4], 107824441 [MPK4], 107826288 [MPK4], 107831093 [MPK6]) by phosphorylation.
  NtCaM3 group (NtCaM3, NtCaM1, NtCaM12, NtCaM7, NtCaM9, NtCaM2, NtCaM10, NtCaM6, NtCaM8, NtCaM4, NtCaM5, NtCaM11, 107764944 [CALM], 107770926 [CALM], 107778507 [CALM], 107780478 [CALM], 107788983 [CALM], 107792571 [CALM], 107794584 [CALM], 107807275 [CALM], 107810008 [CALM], 107823201 [CALM], 107824434 [CALM], 107829417 [CALM], 142176519 [CALM]) activates MPK12.
  MPK12 indirectly represses expression of 107768219 [RBOH] group (107768219 [RBOH], 107772249 [RBOH], 107774415 [RBOH], 107777136 [RBOH], 107785227 [RBOH], 107785464 [RBOH], 107797552 [RBOH], 107805462 [RBOH], 107805797 [RBOH], 107819090 [RBOH], 107822827 [RBOH], 107823725 [RBOH], 107827043 [RBOH], 107827549 [RBOH]).
  107768219 [RBOH] group indirectly induces expression of 107760198 [OXI1]/107789122 [OXI1].
  NPK2/107767392 [MKK3] activates MPK12 by phosphorylation.
  107759882 [EPF1_2] group (107759882 [EPF1_2], 107780692 [EPF1_2], 107794221 [EPF1_2], 107801641 [EPF1_2], 107806978 [EPF1_2]) activates 107807838 [ER] group (107807838 [ER], 107808267 [ER], 107818877 [ER], 107830796 [ER]).
  107807838 [ER] group activates 107783890 [YDA] group (107783890 [YDA], 107799524 [YDA], 107799573 [YDA], 107820209 [YDA]).
  107783890 [YDA] group activates MEK2/107800503 [MKK4_5]/107814152 [MKK4_5] by phosphorylation.
  WIPK group inhibits 107765572 [SPCH]/107784398 [SPCH] by phosphorylation.

[Genes]
  107762688: nucleoside diphosphate kinase 1-like [K00940; EC 2.7.4.6]
  NDPK2 (107768038): nucleoside diphosphate kinase 2, chloroplastic [K00940; EC 2.7.4.6]
  107768706: nucleoside diphosphate kinase 1-like [K00940; EC 2.7.4.6]
  107771678: nucleoside diphosphate kinase 1-like [K00940; EC 2.7.4.6]
  107776175: nucleoside diphosphate kinase 1-like [K00940; EC 2.7.4.6]
  107782115: nucleoside diphosphate kinase 4, chloroplastic [K00940; EC 2.7.4.6]
  107790563: nucleoside diphosphate kinase 1 [K00940; EC 2.7.4.6]
  107805583: nucleoside diphosphate kinase 3-like [K00940; EC 2.7.4.6]
  107814371: nucleoside diphosphate kinase 1-like [K00940; EC 2.7.4.6]
  107816394: nucleoside diphosphate kinase 3-like [K00940; EC 2.7.4.6]
  107817868: nucleoside diphosphate kinase 3-like [K00940; EC 2.7.4.6]
  107825581: nucleoside diphosphate kinase 2, chloroplastic-like [K00940; EC 2.7.4.6]
  107829496: nucleoside diphosphate kinase 2, chloroplastic-like [K00940; EC 2.7.4.6]
  NtCaM3 (107761764): calmodulin-7 [K02183]
  NtCaM1 (107763754): calmodulin-like [K02183]
  107764944: probable calcium-binding protein CML30 [K02183]
  107770926: calmodulin-like [K02183]
  NtCaM12 (107775488): calmodulin-7 [K02183]
  107778507: probable calcium-binding protein CML45 [K02183]
  NtCaM7 (107779166): calmodulin-7-like [K02183]
  NtCaM9 (107779518): calmodulin [K02183]
  107780478: probable calcium-binding protein CML45 [K02183]
  NtCaM2 (107781984): calmodulin [K02183]
  107788983: probable calcium-binding protein CML45 [K02183]
  NtCaM10 (107789771): calmodulin [K02183]
  107792571: calmodulin-like [K02183]
  107794584: calmodulin-like [K02183]
  NtCaM6 (107800228): calmodulin-7 [K02183]
  107807275: calmodulin-like [K02183]
  107810008: probable calcium-binding protein CML45 [K02183]
  NtCaM8 (107813260): calmodulin-7-like [K02183]
  NtCaM4 (107815174): calmodulin-7 [K02183]
  NtCaM5 (107820061): calmodulin-7 [K02183]
  107823201: probable calcium-binding protein CML45 [K02183]
  107824434: calmodulin-5-like [K02183]
  NtCaM11 (107827355): calmodulin-7 [K02183]
  107829417: calmodulin [K02183]
  142176519: calmodulin [K02183]
  107759410: catalase isozyme 3-like [K03781; EC 1.11.1.6]
  107767654: catalase isozyme 3-like [K03781; EC 1.11.1.6]
  cat3 (107771182): catalase isozyme 3 [K03781; EC 1.11.1.6]
  107781013: catalase isozyme 3-like [K03781; EC 1.11.1.6]
  CAT-1 (107786140): catalase isozyme 1 [K03781; EC 1.11.1.6]
  cat1 (107799583): catalase isozyme 1 [K03781; EC 1.11.1.6]
  catalase (107826360): catalase isozyme 1-like [K03781; EC 1.11.1.6]
  cat1 (107828252): catalase isozyme 1-like [K03781; EC 1.11.1.6]
  MEK2 (107771019): mitogen-activated protein kinase kinase 5-like [K13413; EC 2.7.12.2]
  107800503: mitogen-activated protein kinase kinase 5-like [K13413; EC 2.7.12.2]
  107814152: mitogen-activated protein kinase kinase 5-like [K13413; EC 2.7.12.2]
  107795279: mitogen-activated protein kinase kinase kinase 1-like [K13414; EC 2.7.11.25]
  107806104: mitogen-activated protein kinase kinase kinase 1-like [K13414; EC 2.7.11.25]
  107767522: BRASSINOSTEROID INSENSITIVE 1-associated receptor kinase 1-like [K13416; EC 2.7.10.1, 2.7.11.1]
  SERK3B (107783053): BRASSINOSTEROID INSENSITIVE 1-associated receptor kinase 1-like [K13416; EC 2.7.10.1, 2.7.11.1]
  107825933: BRASSINOSTEROID INSENSITIVE 1-associated receptor kinase 1-like [K13416; EC 2.7.10.1, 2.7.11.1]
  107830517: BRASSINOSTEROID INSENSITIVE 1-associated receptor kinase 1-like [K13416; EC 2.7.10.1, 2.7.11.1]
  107761530: LRR receptor-like serine/threonine-protein kinase EFR [K13420; EC 2.7.11.1]
  107762305: LRR receptor-like serine/threonine-protein kinase FLS2 [K13420; EC 2.7.11.1]
  107767680: LRR receptor-like serine/threonine-protein kinase FLS2 [K13420; EC 2.7.11.1]
  107768096: probable LRR receptor-like serine/threonine-protein kinase At3g47570 [K13420; EC 2.7.11.1]
  107768097: probable LRR receptor-like serine/threonine-protein kinase At3g47570 [K13420; EC 2.7.11.1]
  107773677: probable LRR receptor-like serine/threonine-protein kinase At3g47570 [K13420; EC 2.7.11.1]
  107773761: LRR receptor-like serine/threonine-protein kinase FLS2 [K13420; EC 2.7.11.1]
  107778774: LRR receptor-like serine/threonine-protein kinase EFR [K13420; EC 2.7.11.1]
  107778775: LRR receptor-like serine/threonine-protein kinase FLS2 [K13420; EC 2.7.11.1]
  107779138: putative receptor-like protein kinase At3g47110 [K13420; EC 2.7.11.1]
  107780809: probable LRR receptor-like serine/threonine-protein kinase At3g47570 [K13420; EC 2.7.11.1]
  107781359: probable LRR receptor-like serine/threonine-protein kinase At3g47570 [K13420; EC 2.7.11.1]
  107784393: probable LRR receptor-like serine/threonine-protein kinase At3g47570 [K13420; EC 2.7.11.1]
  107790456: putative receptor-like protein kinase At3g47110 [K13420; EC 2.7.11.1]
  107793867: probable LRR receptor-like serine/threonine-protein kinase At3g47570 [K13420; EC 2.7.11.1]
  107794653: LRR receptor-like serine/threonine-protein kinase EFR [K13420; EC 2.7.11.1]
  107794844: LRR receptor-like serine/threonine-protein kinase EFR [K13420; EC 2.7.11.1]
  107797696: LRR receptor-like serine/threonine-protein kinase FLS2 [K13420; EC 2.7.11.1]
  107804195: LRR receptor-like serine/threonine-protein kinase FLS2 [K13420; EC 2.7.11.1]
  107804421: probable LRR receptor-like serine/threonine-protein kinase At3g47570 [K13420; EC 2.7.11.1]
  107810524: LRR receptor-like serine/threonine-protein kinase FLS2 [K13420; EC 2.7.11.1]
  107814267: LRR receptor-like serine/threonine-protein kinase GSO2 [K13420; EC 2.7.11.1]
  107814540: LRR receptor-like serine/threonine-protein kinase FLS2 [K13420; EC 2.7.11.1]
  107815650: LRR receptor-like serine/threonine-protein kinase EFR [K13420; EC 2.7.11.1]
  107822557: LRR receptor-like serine/threonine-protein kinase FLS2 [K13420; EC 2.7.11.1]
  107824192: LRR receptor-like serine/threonine-protein kinase EFR [K13420; EC 2.7.11.1]
  107827491: LRR receptor-like serine/threonine-protein kinase FLS2 [K13420; EC 2.7.11.1]
  107832596: probable LRR receptor-like serine/threonine-protein kinase At3g47570 [K13420; EC 2.7.11.1]
  142181100: LRR receptor-like serine/threonine-protein kinase FLS2 [K13420; EC 2.7.11.1]
  107767049: transcription factor MYC2-like [K13422]
  107817883: transcription factor MYC2-like [K13422]
  107818835: transcription factor MYC2-like [K13422]
  107820916: transcription factor MYC2-like [K13422]
  NtWRKY-8 (107766079): probable WRKY transcription factor 26 [K13424]
  NtWRKY-6 (107769908): probable WRKY transcription factor 26 [K13424]
  NtWRKY1 (107803442): probable WRKY transcription factor 26 [K13424]
  107811911: probable WRKY transcription factor 33 [K13424]
  107763103: probable WRKY transcription factor 50 [K13425]
  107764473: WRKY transcription factor 22-like [K13425]
  107771296: WRKY transcription factor 22-like [K13425]
  107774101: WRKY transcription factor 22-like [K13425]
  107784923: probable WRKY transcription factor 50 [K13425]
  107804939: probable WRKY transcription factor 27 [K13425]
  107807320: WRKY transcription factor 22-like [K13425]
  107810059: WRKY transcription factor 22-like [K13425]
  107812386: WRKY transcription factor 22-like [K13425]
  107823905: probable WRKY transcription factor 27 [K13425]
  107803829: probable WRKY transcription factor 29 [K13426]
  107821578: probable WRKY transcription factor 29 [K13426]
  107768219: respiratory burst oxidase [K13447; EC 1.6.3.-, 1.11.1.-]
  107772249: respiratory burst oxidase [K13447; EC 1.6.3.-, 1.11.1.-]
  107774415: respiratory burst oxidase [K13447; EC 1.6.3.-, 1.11.1.-]
  107777136: respiratory burst oxidase [K13447; EC 1.6.3.-, 1.11.1.-]
  107785227: respiratory burst oxidase [K13447; EC 1.6.3.-, 1.11.1.-]
  107785464: respiratory burst oxidase [K13447; EC 1.6.3.-, 1.11.1.-]
  107797552: respiratory burst oxidase [K13447; EC 1.6.3.-, 1.11.1.-]
  107805462: respiratory burst oxidase [K13447; EC 1.6.3.-, 1.11.1.-]
  107805797: respiratory burst oxidase [K13447; EC 1.6.3.-, 1.11.1.-]
  107819090: respiratory burst oxidase [K13447; EC 1.6.3.-, 1.11.1.-]
  107822827: respiratory burst oxidase [K13447; EC 1.6.3.-, 1.11.1.-]
  107823725: respiratory burst oxidase [K13447; EC 1.6.3.-, 1.11.1.-]
  107827043: respiratory burst oxidase [K13447; EC 1.6.3.-, 1.11.1.-]
  107827549: respiratory burst oxidase [K13447; EC 1.6.3.-, 1.11.1.-]
  107763263: pathogenesis-related protein 1 [K13449]
  107768378: pathogenesis-related protein 1 [K13449]
  107768379: pathogenesis-related protein 1 [K13449]
  107768382: pathogenesis-related protein 1 [K13449]
  107768384: pathogenesis-related protein 1 [K13449]
  107798617: pathogenesis-related protein 1 [K13449]
  107798618: pathogenesis-related protein 1 [K13449]
  107799202: pathogenesis-related protein 1 [K13449]
  107799204: pathogenesis-related protein 1 [K13449]
  107807832: pathogenesis-related protein 1 [K13449]
  107807833: pathogenesis-related protein 1 [K13449]
  107808770: pathogenesis-related protein 1 [K13449]
  142181286: pathogenesis-related protein 1 [K13449]
  142181287: pathogenesis-related protein 1 [K13449]
  107759771: abscisic acid receptor PYL4-like [K14496]
  107760113: abscisic acid receptor PYL2-like [K14496]
  107760324: abscisic acid receptor PYL9-like [K14496]
  107762416: abscisic acid receptor PYL4-like [K14496]
  107762606: abscisic acid receptor PYR1-like [K14496]
  107767134: abscisic acid receptor PYL9-like [K14496]
  107771966: abscisic acid receptor PYL4-like [K14496]
  107772182: abscisic acid receptor PYL8-like [K14496]
  107776401: abscisic acid receptor PYL4-like [K14496]
  107778387: abscisic acid receptor PYL4-like [K14496]
  107788622: abscisic acid receptor PYL4-like [K14496]
  107794010: abscisic acid receptor PYL4-like [K14496]
  107795960: abscisic acid receptor PYL9-like [K14496]
  107800320: abscisic acid receptor PYL4-like [K14496]
  107804547: abscisic acid receptor PYL8-like [K14496]
  107807142: abscisic acid receptor PYL9-like [K14496]
  107807414: abscisic acid receptor PYL2-like [K14496]
  107812375: abscisic acid receptor PYL8-like [K14496]
  107813322: abscisic acid receptor PYR1-like [K14496]
  107815226: abscisic acid receptor PYL11-like [K14496]
  107815995: abscisic acid receptor PYL2-like [K14496]
  107816583: abscisic acid receptor PYL4-like [K14496]
  c17 (107816664): abscisic acid receptor PYL4-like [K14496]
  107820377: abscisic acid receptor PYL9-like [K14496]
  107822698: abscisic acid receptor PYL4-like [K14496]
  107759259: probable protein phosphatase 2C 75 [K14497; EC 3.1.3.16]
  107759260: probable protein phosphatase 2C 75 [K14497; EC 3.1.3.16]
  107760683: protein phosphatase 2C 37-like [K14497; EC 3.1.3.16]
  107763344: probable protein phosphatase 2C 50 [K14497; EC 3.1.3.16]
  107766286: probable protein phosphatase 2C 75 [K14497; EC 3.1.3.16]
  107768624: probable protein phosphatase 2C 75 [K14497; EC 3.1.3.16]
  107769746: probable protein phosphatase 2C 75 [K14497; EC 3.1.3.16]
  107770314: probable protein phosphatase 2C 51 [K14497; EC 3.1.3.16]
  107772321: protein phosphatase 2C 16-like [K14497; EC 3.1.3.16]
  107777472: probable protein phosphatase 2C 24 [K14497; EC 3.1.3.16]
  NtPP2C2 (107779894): protein phosphatase 2C 37-like [K14497; EC 3.1.3.16]
  107782223: probable protein phosphatase 2C 53 [K14497; EC 3.1.3.16]
  107782520: protein phosphatase 2C 37-like [K14497; EC 3.1.3.16]
  107782695: protein phosphatase 2C 16-like [K14497; EC 3.1.3.16]
  107797457: probable protein phosphatase 2C 51 [K14497; EC 3.1.3.16]
  PP2C1 (107803211): protein phosphatase 2C 37-like [K14497; EC 3.1.3.16]
  107806288: probable protein phosphatase 2C 6 [K14497; EC 3.1.3.16]
  107807989: probable protein phosphatase 2C 24 [K14497; EC 3.1.3.16]
  107812593: probable protein phosphatase 2C 51 [K14497; EC 3.1.3.16]
  107819253: probable protein phosphatase 2C 75 [K14497; EC 3.1.3.16]
  107819422: probable protein phosphatase 2C 51 [K14497; EC 3.1.3.16]
  107820023: probable protein phosphatase 2C 6 [K14497; EC 3.1.3.16]
  107827417: protein phosphatase 2C 16-like [K14497; EC 3.1.3.16]
  107761835: serine/threonine-protein kinase SAPK1-like [K14498; EC 2.7.11.1]
  107764919: serine/threonine-protein kinase SAPK10-like [K14498; EC 2.7.11.1]
  107765115: serine/threonine-protein kinase SAPK2-like [K14498; EC 2.7.11.1]
  107766134: serine/threonine-protein kinase SAPK2-like [K14498; EC 2.7.11.1]
  107766520: serine/threonine-protein kinase SRK2A-like [K14498; EC 2.7.11.1]
  107769218: serine/threonine-protein kinase SRK2E-like [K14498; EC 2.7.11.1]
  107770300: serine/threonine-protein kinase SAPK3-like [K14498; EC 2.7.11.1]
  PK11-C5 (107777197): serine/threonine-protein kinase SAPK3-like [K14498; EC 2.7.11.1]
  107778103: serine/threonine-protein kinase SAPK10-like [K14498; EC 2.7.11.1]
  PK11-C1 (107780983): serine/threonine-protein kinase SAPK3-like [K14498; EC 2.7.11.1]
  107790910: serine/threonine-protein kinase SRK2E [K14498; EC 2.7.11.1]
  OSAK (107791496): serine/threonine-protein kinase SRK2A [K14498; EC 2.7.11.1]
  107792070: serine/threonine-protein kinase SRK2I-like [K14498; EC 2.7.11.1]
  107798612: serine/threonine-protein kinase SAPK7-like [K14498; EC 2.7.11.1]
  107802713: serine/threonine-protein kinase SAPK3-like [K14498; EC 2.7.11.1]
  107807198: serine/threonine-protein kinase SAPK2-like [K14498; EC 2.7.11.1]
  107807681: serine/threonine-protein kinase SRK2E-like [K14498; EC 2.7.11.1]
  107810314: serine/threonine-protein kinase SRK2B-like [K14498; EC 2.7.11.1]
  107815088: serine/threonine-protein kinase SAPK3-like [K14498; EC 2.7.11.1]
  107817827: serine/threonine-protein kinase SRK2A-like [K14498; EC 2.7.11.1]
  107817951: serine/threonine-protein kinase SAPK1-like [K14498; EC 2.7.11.1]
  107819672: serine/threonine-protein kinase SAPK2-like [K14498; EC 2.7.11.1]
  107824451: serine/threonine-protein kinase SRK2E-like [K14498; EC 2.7.11.1]
  107826580: serine/threonine-protein kinase SAPK1-like [K14498; EC 2.7.11.1]
  107826957: serine/threonine-protein kinase SAPK7-like [K14498; EC 2.7.11.1]
  107827494: serine/threonine-protein kinase SRK2I-like [K14498; EC 2.7.11.1]
  107829367: serine/threonine-protein kinase SAPK2-like [K14498; EC 2.7.11.1]
  107759663: ethylene receptor-like [K14509; EC 2.7.13.-]
  NTHK2 (107760225): protein EIN4-like [K14509; EC 2.7.13.-]
  107767131: protein EIN4-like [K14509; EC 2.7.13.-]
  ETR1 (107784797): ethylene receptor [K14509; EC 2.7.13.-]
  107785993: ethylene receptor 1-like [K14509; EC 2.7.13.-]
  107790374: ethylene receptor 2-like [K14509; EC 2.7.13.-]
  ERS (107794639): probable ethylene response sensor 1 [K14509; EC 2.7.13.-]
  107816616: ethylene receptor 1 [K14509; EC 2.7.13.-]
  107819414: protein EIN4-like [K14509; EC 2.7.13.-]
  107819565: ethylene receptor 2-like [K14509; EC 2.7.13.-]
  107824400: ethylene receptor 1-like [K14509; EC 2.7.13.-]
  NTHK1 (107825743): histidine kinase1 [K14509; EC 2.7.13.-]
  107826896: ethylene receptor 2-like [K14509; EC 2.7.13.-]
  107831604: probable ethylene response sensor 1 [K14509; EC 2.7.13.-]
  107776232: serine/threonine-protein kinase CTR1-like [K14510; EC 2.7.11.1]
  107779190: serine/threonine-protein kinase CTR1 [K14510; EC 2.7.11.1]
  CTR (107808654): serine/threonine-protein kinase CTR1-like [K14510; EC 2.7.11.1]
  CTR1 (107813372): serine/threonine-protein kinase CTR1-like [K14510; EC 2.7.11.1]
  NtSIPK (107772177): mitogen-activated protein kinase homolog NTF4-like [K14512; EC 2.7.11.24]
  SIPK (107783427): mitogen-activated protein kinase SIPK [K14512; EC 2.7.11.24]
  P45 (107829388): mitogen-activated protein kinase homolog NTF4 [K14512; EC 2.7.11.24]
  107831093: mitogen-activated protein kinase homolog NTF4-like [K14512; EC 2.7.11.24]
  107761491: ethylene-insensitive protein 2-like [K14513]
  107801349: ethylene-insensitive protein 2-like [K14513]
  107764093: ETHYLENE INSENSITIVE 3-like 5 protein [K14514]
  107765751: putative ETHYLENE INSENSITIVE 3-like 4 protein [K14514]
  EIL4 (107770026): ETHYLENE INSENSITIVE 3-like 1 protein [K14514]
  107786120: ETHYLENE INSENSITIVE 3-like 3 protein [K14514]
  107788361: ETHYLENE INSENSITIVE 3-like 3 protein [K14514]
  107798690: ETHYLENE INSENSITIVE 3-like 3 protein [K14514]
  EIL5 (107798783): ETHYLENE INSENSITIVE 3-like 1 protein [K14514]
  107799778: ETHYLENE INSENSITIVE 3-like 3 protein [K14514]
  EIL2 (107810730): protein ETHYLENE INSENSITIVE 3-like [K14514]
  EIL1 (107814269): protein ETHYLENE INSENSITIVE 3-like [K14514]
  107814442: ETHYLENE INSENSITIVE 3-like 1 protein [K14514]
  107814757: putative ETHYLENE INSENSITIVE 3-like 4 protein [K14514]
  EIL6 (107826762): ETHYLENE INSENSITIVE 3-like 1 protein [K14514]
  107768184: EIN3-binding F-box protein 1-like [K14515]
  107770491: EIN3-binding F-box protein 1-like [K14515]
  107780712: EIN3-binding F-box protein 1-like [K14515]
  107788093: EIN3-binding F-box protein 1 [K14515]
  107795861: EIN3-binding F-box protein 2-like [K14515]
  107758996: ethylene-responsive transcription factor 15-like [K14516]
  107762034: ethylene-responsive transcription factor 15-like [K14516]
  107763664: ethylene-responsive transcription factor 1B-like [K14516]
  107765748: ethylene-responsive transcription factor 1B-like [K14516]
  107765917: ethylene-responsive transcription factor 1B-like [K14516]
  107777800: ethylene-responsive transcription factor 1B-like [K14516]
  107786551: ethylene-responsive transcription factor 1B-like [K14516]
  107787381: ethylene-responsive transcription factor 1B-like [K14516]
  107787383: ethylene-responsive transcription factor 15-like [K14516]
  107788505: ethylene-responsive transcription factor 1B-like [K14516]
  107790013: ethylene-responsive transcription factor 15-like [K14516]
  107797023: ethylene-responsive transcription factor 1B-like [K14516]
  107797939: ethylene-responsive transcription factor 1B-like [K14516]
  107815953: ethylene-responsive transcription factor 1B-like [K14516]
  107818380: ethylene-responsive transcription factor 1B-like [K14516]
  107823004: ethylene-responsive transcription factor 1B-like [K14516]
  107824805: ethylene-responsive transcription factor 1B-like [K14516]
  107828651: ethylene-responsive transcription factor 1B-like [K14516]
  107828891: ethylene-responsive transcription factor 1B-like [K14516]
  107832195: ethylene-response factor C3-like [K14516]
  ERF5 (107832284): ethylene-responsive transcription factor 1B-like [K14516]
  142168368: ethylene-response factor C3-like [K14516]
  107763623: copper-transporting ATPase PAA1, chloroplastic [K17686; EC 7.2.2.8]
  107768661: copper-transporting ATPase RAN1-like [K17686; EC 7.2.2.8]
  107773106: copper-transporting ATPase PAA2, chloroplastic-like [K17686; EC 7.2.2.8]
  107785665: probable copper-transporting ATPase HMA5 [K17686; EC 7.2.2.8]
  107788472: copper-transporting ATPase PAA2, chloroplastic-like [K17686; EC 7.2.2.8]
  107793759: probable copper-transporting ATPase HMA5 [K17686; EC 7.2.2.8]
  107795189: probable copper-transporting ATPase HMA5 [K17686; EC 7.2.2.8]
  107798872: copper-transporting ATPase RAN1-like [K17686; EC 7.2.2.8]
  107808701: probable copper-transporting ATPase HMA5 [K17686; EC 7.2.2.8]
  107811884: copper-transporting ATPase PAA1, chloroplastic-like [K17686; EC 7.2.2.8]
  107817087: copper-transporting ATPase RAN1-like [K17686; EC 7.2.2.8]
  107817495: probable copper-transporting ATPase HMA5 [K17686; EC 7.2.2.8]
  107829469: probable copper-transporting ATPase HMA5 [K17686; EC 7.2.2.8]
  107830859: probable copper-transporting ATPase HMA5 [K17686; EC 7.2.2.8]
  107832108: copper-transporting ATPase RAN1-like [K17686; EC 7.2.2.8]
  107762534: mitogen-activated protein kinase homolog NTF3-like [K20535; EC 2.7.11.24]
  107777319: mitogen-activated protein kinase homolog NTF3-like [K20535; EC 2.7.11.24]
  107789353: mitogen-activated protein kinase homolog NTF3 [K20535; EC 2.7.11.24]
  107801005: mitogen-activated protein kinase 10-like [K20535; EC 2.7.11.24]
  107799566: mitogen-activated protein kinase 3 [K20536; EC 2.7.11.24]
  WIPK (107821857): mitogen-activated protein kinase 3-like [K20536; EC 2.7.11.24]
  107782172: mitogen-activated protein kinase 7-like [K20537; EC 2.7.11.24]
  MAPK (107810386): mitogen-activated protein kinase 7-like [K20537; EC 2.7.11.24]
  MPK12 (107806987): mitogen-activated protein kinase 8 [K20538; EC 2.7.11.24]
  CHN-A (107759005): endochitinase A [K20547; EC 3.2.1.14]
  107762604: basic 30 kDa endochitinase-like [K20547; EC 3.2.1.14]
  107763561: endochitinase 3-like [K20547; EC 3.2.1.14]
  Chn134 (107770733): basic endochitinase [K20547; EC 3.2.1.14]
  PR-P (107771200): acidic endochitinase P [K20547; EC 3.2.1.14]
  107780391: endochitinase 3-like [K20547; EC 3.2.1.14]
  CHN14 (107784434): endochitinase 3 [K20547; EC 3.2.1.14]
  107789782: endochitinase 3-like [K20547; EC 3.2.1.14]
  107790992: basic endochitinase-like [K20547; EC 3.2.1.14]
  107822201: basic endochitinase-like [K20547; EC 3.2.1.14]
  CHN-B (107826794): endochitinase B [K20547; EC 3.2.1.14]
  107780231: 5'-3' exoribonuclease 4-like [K20553; EC 3.1.13.-]
  107785646: 5'-3' exoribonuclease 3-like [K20553; EC 3.1.13.-]
  107808663: 5'-3' exoribonuclease 4-like [K20553; EC 3.1.13.-]
  107762079: transcription factor VIP1-like [K20557]
  107782500: transcription factor VIP1-like [K20557]
  107800205: transcription factor VIP1-like [K20557]
  107812384: transcription factor VIP1-like [K20557]
  rsg (107816084): transcription factor VIP1-like [K20557]
  107765572: transcription factor SPEECHLESS-like [K20558]
  107784398: transcription factor SPEECHLESS-like [K20558]
  MPK3 (107770153): mitogen-activated protein kinase homolog MMK2-like [K20600; EC 2.7.11.24]
  MPK2 (107777785): mitogen-activated protein kinase homolog MMK2-like [K20600; EC 2.7.11.24]
  mapk (107794128): mitogen-activated protein kinase homolog MMK2 [K20600; EC 2.7.11.24]
  107808838: mitogen-activated protein kinase homolog MMK2-like [K20600; EC 2.7.11.24]
  107824441: mitogen-activated protein kinase homolog MMK2-like [K20600; EC 2.7.11.24]
  107826288: mitogen-activated protein kinase homolog MMK2-like [K20600; EC 2.7.11.24]
  107761822: mitogen-activated protein kinase kinase 2-like [K20603; EC 2.7.12.2]
  107809282: mitogen-activated protein kinase kinase 2-like [K20603; EC 2.7.12.2]
  SIPKK (107818847): mitogen-activated protein kinase kinase 2-like [K20603; EC 2.7.12.2]
  MAPKK (107832798): mitogen-activated protein kinase kinase 2-like [K20603; EC 2.7.12.2]
  MAPKK (107765244): mitogen-activated protein kinase kinase 9 [K20604; EC 2.7.12.2]
  107819291: mitogen-activated protein kinase kinase 9-like [K20604; EC 2.7.12.2]
  107765578: mitogen-activated protein kinase kinase kinase NPK1-like [K20606; EC 2.7.11.25]
  107769015: mitogen-activated protein kinase kinase kinase NPK1-like [K20606; EC 2.7.11.25]
  107787876: mitogen-activated protein kinase kinase kinase NPK1-like [K20606; EC 2.7.11.25]
  NPK1 (107796336): mitogen-activated protein kinase kinase kinase NPK1 [K20606; EC 2.7.11.25]
  107767392: mitogen-activated protein kinase kinase 3-like [K20607; EC 2.7.12.2]
  NPK2 (107811474): mitogen-activated protein kinase kinase 3-like [K20607; EC 2.7.12.2]
  107760198: serine/threonine-protein kinase OXI1-like [K20714; EC 2.7.11.1]
  107789122: serine/threonine-protein kinase OXI1-like [K20714; EC 2.7.11.1]
  107769501: mitogen-activated protein kinase kinase kinase 3-like [K20716]
  107771760: mitogen-activated protein kinase kinase kinase A-like [K20716]
  107778604: mitogen-activated protein kinase kinase kinase A-like [K20716]
  107781848: mitogen-activated protein kinase kinase kinase A-like [K20716]
  107799039: mitogen-activated protein kinase kinase kinase 2-like [K20716]
  107805113: mitogen-activated protein kinase kinase kinase ANP1-like [K20716]
  107813028: mitogen-activated protein kinase kinase kinase A-like [K20716]
  107826647: mitogen-activated protein kinase kinase kinase NPK1-like [K20716]
  107783890: mitogen-activated protein kinase kinase kinase YODA-like [K20717; EC 2.7.11.25]
  107799524: mitogen-activated protein kinase kinase kinase YODA-like [K20717; EC 2.7.11.25]
  107799573: mitogen-activated protein kinase kinase kinase YODA-like [K20717; EC 2.7.11.25]
  107820209: mitogen-activated protein kinase kinase kinase YODA-like [K20717; EC 2.7.11.25]
  107807838: LRR receptor-like serine/threonine-protein kinase ERECTA [K20718; EC 2.7.11.1]
  107808267: LRR receptor-like serine/threonine-protein kinase ERL1 [K20718; EC 2.7.11.1]
  107818877: LRR receptor-like serine/threonine-protein kinase ERL1 [K20718; EC 2.7.11.1]
  107830796: LRR receptor-like serine/threonine-protein kinase ERECTA [K20718; EC 2.7.11.1]
  107778110: protein MKS1-like [K20725]
  107786479: protein MKS1-like [K20725]
  107788324: protein MKS1-like [K20725]
  107790128: protein MKS1-like [K20725]
  107810780: protein REVERSION-TO-ETHYLENE SENSITIVITY1-like isoform X1 [K20726]
  107822704: protein REVERSION-TO-ETHYLENE SENSITIVITY1-like [K20726]
  107831598: protein REVERSION-TO-ETHYLENE SENSITIVITY1-like [K20726]
  107759882: uncharacterized LOC107759882 [K20729]
  107780692: protein EPIDERMAL PATTERNING FACTOR 1-like [K20729]
  107794221: protein EPIDERMAL PATTERNING FACTOR 2-like [K20729]
  107801641: protein EPIDERMAL PATTERNING FACTOR 1-like [K20729]
  107806978: protein EPIDERMAL PATTERNING FACTOR 2-like [K20729]
  107762799: 1-aminocyclopropane-1-carboxylate synthase-like [K20772; EC 4.4.1.14]
  ACCS2 (107770971): 1-aminocyclopropane-1-carboxylate synthase-like [K20772; EC 4.4.1.14]
  107771294: 1-aminocyclopropane-1-carboxylate synthase-like [K20772; EC 4.4.1.14]
  Acs7 (107772014): 1-aminocyclopropane-1-carboxylate synthase-like [K20772; EC 4.4.1.14]
  107776354: 1-aminocyclopropane-1-carboxylate synthase-like [K20772; EC 4.4.1.14]
  Acs8 (107778431): 1-aminocyclopropane-1-carboxylate synthase-like [K20772; EC 4.4.1.14]
  107792558: 1-aminocyclopropane-1-carboxylate synthase-like [K20772; EC 4.4.1.14]
  107792559: 1-aminocyclopropane-1-carboxylate synthase-like [K20772; EC 4.4.1.14]
  107814996: 1-aminocyclopropane-1-carboxylate synthase-like [K20772; EC 4.4.1.14]
  acs2 (107829216): 1-aminocyclopropane-1-carboxylate synthase-like [K20772; EC 4.4.1.14]
  ACS1 (107831434): 1-aminocyclopropane-1-carboxylate synthase [K20772; EC 4.4.1.14]
